# Other glycan degradation - Actinobacillus pleuropneumoniae L20 (serotype 5b)
KEGG pathway apl00511
Organism: Actinobacillus pleuropneumoniae L20 (serotype 5b) (Prokaryotes > Bacteria > other Gammaproteobacteria > Actinobacillus)
Genes are placed on KEGG's reference pathway by orthology. The organism may not use every step.
Class: Metabolism > Glycan biosynthesis and metabolism

[Genes]
  lacZ (APL_0997): beta-galactosidase [K01190; EC 3.2.1.23]
  APL_1096: hypothetical protein [K12373; EC 3.2.1.52]
